Pathway: Glutathione metabolism - Pseudomonas protegens Pf-5
KEGG pathway pfl00480
Organism: Pseudomonas protegens Pf-5 (Prokaryotes > Bacteria > other Gammaproteobacteria > Pseudomonas)
Projected from a reference pathway through KEGG orthologs, so not all of it need apply to this organism.
Class: Metabolism > Metabolism of other amino acids

Glutathione biosynthesis, glutamate => glutathione (module M00118, complete in this genome):
1. L-Glutamate => gamma-L-Glutamyl-L-cysteine. ATP + L-Glutamate + L-Cysteine <=> ADP + Orthophosphate + gamma-L-Glutamyl-L-cysteine (R00894, EC 6.3.2.2). Catalysed by glutamate---cysteine ligase: gshA (PFL_0273); glutamate---cysteine ligase / carboxylate-amine ligase: PFL_4726.
2. gamma-L-Glutamyl-L-cysteine => Glutathione. ATP + gamma-L-Glutamyl-L-cysteine + Glycine <=> ADP + Orthophosphate + Glutathione (R00497, EC 6.3.2.3). Catalysed by glutathione synthase: gshB (PFL_5828).

Further reactions:
5-Oxoproline => L-Glutamate. ATP + 5-Oxoproline + 2 H2O <=> ADP + Orthophosphate + L-Glutamate (R00251, EC 3.5.2.9). Catalysed by 5-oxoprolinase (ATP-hydrolysing) subunit A: PFL_4551, PFL_1513; 5-oxoprolinase (ATP-hydrolysing) subunit B: PFL_1514; 5-oxoprolinase (ATP-hydrolysing) subunit C: PFL_1515.
NADPH + Glutathione disulfide => NADP+ + Glutathione. 2 Glutathione + NADP+ <=> Glutathione disulfide + NADPH + H+ (R00115, EC 1.8.1.7). Catalysed by glutathione reductase (NADPH): gor (PFL_3398).
Glutathione => Glutathione disulfide. Hydrogen peroxide + 2 Glutathione <=> Glutathione disulfide + 2 H2O (R00274, EC 1.11.1.9). Catalysed by glutathione peroxidase: PFL_4419, PFL_4245, PFL_0941.
Glutathione => Cys-Gly + L-Glutamate. Glutathione + H2O <=> Cys-Gly + L-Glutamate (R00494, EC 3.4.19.13). Catalysed by gamma-glutamyltranspeptidase / glutathione hydrolase: ggt_2 (PFL_0771), ggt_1 (PFL_5184).
Cys-Gly => Glycine + L-Cysteine. Cys-Gly + H2O <=> L-Cysteine + Glycine (R00899, EC 3.4.11.1, 3.4.11.2). Catalysed by leucyl aminopeptidase: pepA (PFL_1066); aminopeptidase N: pepN (PFL_3281).
Glutathione + L-Amino acid => (5-L-Glutamyl)-L-amino acid + Cys-Gly. Glutathione + L-Amino acid <=> Cys-Gly + (5-L-Glutamyl)-L-amino acid (R01262, EC 2.3.2.2). Catalysed by gamma-glutamyltranspeptidase / glutathione hydrolase: ggt_2, ggt_1.
RX + Glutathione => R-S-Glutathione. RX + Glutathione <=> Halide + R-S-Glutathione (R03522, EC 2.5.1.18). Catalysed by glutathione S-transferase: PFL_6206, PFL_4361, PFL_4586, gst (PFL_4592), PFL_1771, PFL_6005, PFL_4990, yfcF (PFL_2402), PFL_2728.
R-S-Glutathione => R-S-Cysteinylglycine + L-Glutamate. R-S-Glutathione + H2O <=> R-S-Cysteinylglycine + L-Glutamate (R03916, EC 2.3.2.2). Catalysed by gamma-glutamyltranspeptidase / glutathione hydrolase: ggt_2, ggt_1.
R-S-Cysteinylglycine => S-Substituted L-cysteine + Glycine. R-S-Cysteinylglycine + H2O <=> S-Substituted L-cysteine + Glycine (R04951, EC 3.4.11.1, 3.4.11.2). Catalysed by leucyl aminopeptidase: pepA; aminopeptidase N: pepN.
Glutathione <=> Cys-Gly + 5-Oxoproline (R11861, EC 4.3.2.7). Catalysed by glutathione-specific gamma-glutamylcyclotransferase: PFL_5978.
NADP+ => NADPH. Isocitrate + NADP+ <=> 2-Oxoglutarate + CO2 + NADPH + H+ (R00267, EC 1.1.1.42). Catalysed by isocitrate dehydrogenase: icd_1 (PFL_3888), icd_2 (PFL_3889).
NADP+ => NADPH. 6-Phospho-D-gluconate + NADP+ <=> D-Ribulose 5-phosphate + CO2 + NADPH + H+ (R01528, EC 1.1.1.44). Catalysed by 6-phosphogluconate dehydrogenase: gnd (PFL_3144).
NADP+ => NADPH. 6-Phospho-D-gluconate + NADP+ <=> 6-Phospho-2-dehydro-D-gluconate + NADPH + H+ (R02034, EC 1.1.1.43). Catalysed by phosphogluconate 2-dehydrogenase: ghrB1 (PFL_2717).
NADP+ => NADPH. beta-D-Glucose 6-phosphate + NADP+ <=> D-Glucono-1,5-lactone 6-phosphate + NADPH + H+ (R02736, EC 1.1.1.363, 1.1.1.49). Catalysed by glucose-6-phosphate 1-dehydrogenase: zwf_1 (PFL_3143), zwf_2 (PFL_4610).
L-Ornithine => Putrescine. L-Ornithine <=> Putrescine + CO2 (R00670, EC 4.1.1.17). Catalysed by ornithine decarboxylase: speC (PFL_0867).
Putrescine => Spermidine. S-Adenosylmethioninamine + Putrescine <=> 5'-Methylthioadenosine + Spermidine (R01920, EC 2.5.1.16). Catalysed by spermidine synthase: PFL_2841.
Cadaverine => Aminopropylcadaverine. S-Adenosylmethioninamine + Cadaverine <=> 5'-Methylthioadenosine + Aminopropylcadaverine (R08359, EC 2.5.1.16). Catalysed by spermidine synthase: PFL_2841.

Modules complete in this genome:
Glutathione biosynthesis, glutamate => glutathione (M00118)
